Organism: Setaria viridis
Source: MapMan bin assignment (PLAZA 5.0)

Genes assigned to this bin (1):
- LOC117840589 (protein TONSOKU)

MapMan bin: Cell cycle organisation > DNA replication > preinitiation > chromatin stabilizing factor (TSK)
Identifier: 13.2.1.7
Parent bin: Cell cycle organisation > DNA replication > preinitiation
